Glycosylphosphatidylinositol-anchor biosynthesis in Candidozyma haemuli

Class: Glycolipid biosynthesis. Proteins placed by automatic annotation (unreviewed entries).

Other members. Genes: CXQ85_000961 (A0A2V1AMA6), CXQ85_001085 (A0A2V1AMM6), CXQ85_000944 (A0A2V1AP00), CXQ85_001839 (A0A2V1APR0), CXQ85_002248 (A0A2V1AQF7), CXQ85_003418 (A0A2V1ARK6), CXQ85_004285 (A0A2V1ASH5), CXQ85_001708 (A0A2V1ASL3), CXQ85_004779 (A0A2V1AVH0), CXQ85_004592 (A0A2V1AVP2), CXQ85_004945 (A0A2V1AWA2), CXQ85_005128 (A0A2V1AWU6), CXQ85_004750 (A0A2V1AYW5), CXQ85_003056 (A0A2V1AZN9), CXQ85_003045 (A0A2V1B1W6)
